Organism: Corynebacterium diphtheriae NCTC 13129. Proteins placed by automatic annotation (unreviewed entries).

Sub-pathway: thiamine phosphate from 4-amino-2-methyl-5-diphosphomethylpyrimidine and 4-methyl-5-(2-phosphoethyl)-thiazole
Step 1 of 1: thiamine phosphate synthase (EC 2.5.1.3). Genes: thiE (DIP0030, Q6NKI9)
  4-methyl-5-(2-phosphooxyethyl)-thiazole + 4-amino-2-methyl-5-(diphosphooxymethyl)pyrimidine + H(+) = thiamine phosphate + diphosphate [RHEA:22328]
  2-(2-carboxy-4-methylthiazol-5-yl)ethyl phosphate + 4-amino-2-methyl-5-(diphosphooxymethyl)pyrimidine + 2 H(+) = thiamine phosphate + CO2 + diphosphate [RHEA:47848]
  2-[(2R,5Z)-2-carboxy-4-methylthiazol-5(2H)-ylidene]ethyl phosphate + 4-amino-2-methyl-5-(diphosphooxymethyl)pyrimidine + 2 H(+) = thiamine phosphate + CO2 + diphosphate [RHEA:47844]
Step 1 of 1: thiamine phosphate synthase (EC 2.5.1.3); hydroxymethylpyrimidine kinase (EC 2.7.1.49); phosphooxymethylpyrimidine kinase (EC 2.7.4.7). Genes: thiD (DIP0035, Q6NKI4)
  2-(2-carboxy-4-methylthiazol-5-yl)ethyl phosphate + 4-amino-2-methyl-5-(diphosphooxymethyl)pyrimidine + 2 H(+) = thiamine phosphate + CO2 + diphosphate [RHEA:47848]
  4-methyl-5-(2-phosphooxyethyl)-thiazole + 4-amino-2-methyl-5-(diphosphooxymethyl)pyrimidine + H(+) = thiamine phosphate + diphosphate [RHEA:22328]
  2-[(2R,5Z)-2-carboxy-4-methylthiazol-5(2H)-ylidene]ethyl phosphate + 4-amino-2-methyl-5-(diphosphooxymethyl)pyrimidine + 2 H(+) = thiamine phosphate + CO2 + diphosphate [RHEA:47844]
  4-amino-5-hydroxymethyl-2-methylpyrimidine + ATP = 4-amino-2-methyl-5-(phosphooxymethyl)pyrimidine + ADP + H(+) [RHEA:23096]
  4-amino-2-methyl-5-(phosphooxymethyl)pyrimidine + ATP = 4-amino-2-methyl-5-(diphosphooxymethyl)pyrimidine + ADP [RHEA:19893]

Sub-pathway: thiamine diphosphate from thiamine phosphate
Step 1 of 1: thiamine-phosphate kinase (EC 2.7.4.16). Genes: thiL (DIP1133, Q6NHK4)
  thiamine phosphate + ATP = thiamine diphosphate + ADP [RHEA:15913]

Not placed at a step:
Member: glycine oxidase (EC 1.4.3.19). Genes: thiO (DIP0031, Q6NKI8)
  glycine + O2 + H2O = glyoxylate + H2O2 + NH4(+) [RHEA:11532]

Pathway: thiamine diphosphate biosynthesis (cofactor biosynthesis) in Corynebacterium diphtheriae NCTC 13129.
